# Cell cycle organisation > cytokinesis > preprophase microtubule organization > microtubule orientation-stabilizing factor (SABRE)

Organism: Setaria viridis
Source: MapMan bin assignment (PLAZA 5.0)

Genes assigned to this bin (2):
- LOC117838292 (protein ABERRANT POLLEN TRANSMISSION 1)
- LOC117840780 (protein SABRE)

Identifier: 13.4.1.5
Parent bin: Cell cycle organisation > cytokinesis > preprophase microtubule organization
